SRGAP3: predicted functional interactions
Reactome functional interaction network. Organism: Homo sapiens.

SRGAP3 has a predicted functional interaction (classifier score) with ARHGAP1 (0.89), ARHGAP12 (0.89), ARHGAP18 (0.89), ARHGAP20 (0.91), ARHGAP23 (0.89), ARHGAP24 (0.92), ARHGAP25 (0.89), ARHGAP9 (0.89), CHN1 (0.89), CHN2 (0.92), SH3GL1 (0.93), SRGAP1 (0.96), SRGAP2 (0.95), STARD8 (0.89).